Pathway: Folate biosynthesis - Vanessa cardui (painted lady)
KEGG pathway vcd00790
Organism: Vanessa cardui (painted lady) (Eukaryotes > Animals > Insects > Lepidoptera)
Genes are placed on KEGG's reference pathway by orthology. The organism may not use every step.
Class: Metabolism > Metabolism of cofactors and vitamins

Tetrahydrobiopterin biosynthesis, GTP => BH4 (module M00842, complete in this genome)
1. GTP => Formamidopyrimidine nucleoside triphosphate. GTP + H2O <=> Formamidopyrimidine nucleoside triphosphate (R00428, EC 3.5.4.16). Catalysed by GTP cyclohydrolase IA: Pu (124540746).
2. Formamidopyrimidine nucleoside triphosphate => 2,5-Diaminopyrimidine nucleoside triphosphate. Formamidopyrimidine nucleoside triphosphate + H2O <=> 2,5-Diaminopyrimidine nucleoside triphosphate + Formate (R05046, EC 3.5.4.16). Catalysed by GTP cyclohydrolase IA: Pu.
3. 2,5-Diaminopyrimidine nucleoside triphosphate <=> 2,5-Diamino-6-(5'-triphosphoryl-3',4'-trihydroxy-2'-oxopentyl)-amino-4-oxopyrimidine (R05048, EC 3.5.4.16). Catalysed by GTP cyclohydrolase IA: Pu.
4. 2,5-Diamino-6-(5'-triphosphoryl-3',4'-trihydroxy-2'-oxopentyl)-amino-4-oxopyrimidine => 7,8-Dihydroneopterin 3'-triphosphate. 7,8-Dihydroneopterin 3'-triphosphate + H2O <=> 2,5-Diamino-6-(5'-triphosphoryl-3',4'-trihydroxy-2'-oxopentyl)-amino-4-oxopyrimidine (R04639, EC 3.5.4.16). Catalysed by GTP cyclohydrolase IA: Pu.
5. 7,8-Dihydroneopterin 3'-triphosphate => 6-Pyruvoyltetrahydropterin. 7,8-Dihydroneopterin 3'-triphosphate <=> 6-Pyruvoyltetrahydropterin + Triphosphate (R04286, EC 4.2.3.12). Catalysed by 6-pyruvoyltetrahydropterin/6-carboxytetrahydropterin synthase: purple (124530753).
6. 6-Pyruvoyltetrahydropterin => Tetrahydrobiopterin. Tetrahydrobiopterin + 2 NADP+ <=> 6-Pyruvoyltetrahydropterin + 2 NADPH + 2 H+ (R08208, EC 1.1.1.153). Catalysed by sepiapterin reductase: Sptr (124536787).

Molybdenum cofactor biosynthesis, GTP => molybdenum cofactor (module M00880, complete in this genome)
1. GTP => (8S)-3',8-Cyclo-7,8-dihydroguanosine 5'-triphosphate. GTP + S-Adenosyl-L-methionine + Reduced acceptor <=> (8S)-3',8-Cyclo-7,8-dihydroguanosine 5'-triphosphate + 5'-Deoxyadenosine + L-Methionine + Acceptor (R09394, EC 4.1.99.22). Catalysed by GTP 3',8-cyclase / cyclic pyranopterin monophosphate synthase: Mocs1 (124543550).
2. (8S)-3',8-Cyclo-7,8-dihydroguanosine 5'-triphosphate => Precursor Z. (8S)-3',8-Cyclo-7,8-dihydroguanosine 5'-triphosphate + H2O <=> Precursor Z + Diphosphate (R11372, EC 4.6.1.17). Catalysed by GTP 3',8-cyclase / cyclic pyranopterin monophosphate synthase: Mocs1.
3. Precursor Z => Molybdopterin. Precursor Z + 2 Thiocarboxy-[sulfur-carrier protein] <=> Molybdopterin + 2 Sulfur-carrier protein (R09395, EC 2.8.1.12). Catalysed by molybdopterin synthase catalytic subunit: Mocs2B (124538540).
4. Molybdopterin => Adenylated molybdopterin. ATP + Molybdopterin <=> Diphosphate + Adenylated molybdopterin (R09726, EC 2.7.7.75). Catalysed by gephyrin: cin (124532783).
5. Adenylated molybdopterin => Molybdoenzyme molybdenum cofactor. Adenylated molybdopterin + Molybdate <=> Molybdoenzyme molybdenum cofactor + AMP + H2O (R09735, EC 2.10.1.1). Catalysed by gephyrin: cin.

Tetrahydrofolate biosynthesis, GTP => THF (module M00126, partly present)
1. GTP => Formamidopyrimidine nucleoside triphosphate. Reaction R00428 (Pu), as in step 1 of module M00842.
2. Formamidopyrimidine nucleoside triphosphate => 2,5-Diaminopyrimidine nucleoside triphosphate. Reaction R05046 (Pu), as in step 2 of module M00842.
3. 2,5-Diaminopyrimidine nucleoside triphosphate => 2,5-Diamino-6-(5'-triphosphoryl-3',4'-trihydroxy-2'-oxopentyl)-amino-4-oxopyrimidine. Reaction R05048 (Pu), as in step 3 of module M00842.
4. 2,5-Diamino-6-(5'-triphosphoryl-3',4'-trihydroxy-2'-oxopentyl)-amino-4-oxopyrimidine => 7,8-Dihydroneopterin 3'-triphosphate. Reaction R04639 (Pu), as in step 4 of module M00842.
5. 7,8-Dihydroneopterin 3'-triphosphate => Dihydroneopterin phosphate. Reaction R04638. No gene is listed for this step.
6. Dihydroneopterin phosphate => 7,8-Dihydroneopterin. Reaction R04621. No gene is listed for this step.
- Alternative to steps 5-6: 7,8-Dihydroneopterin 3'-triphosphate => 7,8-Dihydroneopterin. 7,8-Dihydroneopterin 3'-triphosphate + 3 H2O <=> 7,8-Dihydroneopterin + 3 Orthophosphate (R04620, EC 3.1.3.1). Catalysed by alkaline phosphatase: 124536772, 124536776, 124543770, 124534161, 124534324, 124540204, 124535549.
7. 7,8-Dihydroneopterin => 6-(Hydroxymethyl)-7,8-dihydropterin. Reaction R03504. No gene is listed for this step.
8. 6-(Hydroxymethyl)-7,8-dihydropterin => 6-Hydroxymethyl-7,8-dihydropterin diphosphate. Reaction R03503. No gene is listed for this step.
9. From the product of step 7: 6-(Hydroxymethyl)-7,8-dihydropterin => Dihydropteroate. Reaction R03066. No gene is listed for this step.
10. From the product of step 8: 6-Hydroxymethyl-7,8-dihydropterin diphosphate => Dihydropteroate. Reaction R03067. No gene is listed for this step.
11. Dihydropteroate => Dihydrofolate. ATP + Dihydropteroate + L-Glutamate <=> ADP + Orthophosphate + Dihydrofolate (R02237, EC 6.3.2.17). Catalysed by folylpolyglutamate synthase: 124534292.
12. Dihydrofolate <=> Tetrahydrofolate. Tetrahydrofolate + NAD+ <=> Dihydrofolate + NADH + H+ (R00936, EC 1.5.1.3). Catalysed by dihydrofolate reductase: Dhfr (124541099). Alternatively: Tetrahydrofolate + NADP+ <=> Dihydrofolate + NADPH + H+ (R00939, EC 1.5.1.3). Catalysed by dihydrofolate reductase: Dhfr.

Further reactions
- 7,8-Dihydroneopterin 3'-triphosphate => 6-Carboxy-5,6,7,8-tetrahydropterin. 7,8-Dihydroneopterin 3'-triphosphate + H2O <=> 6-Carboxy-5,6,7,8-tetrahydropterin + Acetaldehyde + Triphosphate (R09959, EC 4.1.2.50). Catalysed by 6-pyruvoyltetrahydropterin/6-carboxytetrahydropterin synthase: purple.
- Dihydrofolate <=> Folate. Dihydrofolate + NAD+ <=> Folate + NADH + H+ (R02235, EC 1.5.1.3). Catalysed by dihydrofolate reductase: Dhfr.
- Folate => Tetrahydrofolate. Tetrahydrofolate + 2 NAD+ <=> Folate + 2 NADH + 2 H+ (R00937, EC 1.5.1.3). Catalysed by dihydrofolate reductase: Dhfr.
- Tetrahydrofolate <=> THF-L-glutamate. ATP + Tetrahydrofolate + L-Glutamate <=> ADP + Orthophosphate + THF-L-glutamate (R00942, EC 6.3.2.17). Catalysed by folylpolyglutamate synthase: 124534292.
- Folate => Tetrahydrofolate. Tetrahydrofolate + 2 NADP+ <=> Folate + 2 NADPH + 2 H+ (R00940, EC 1.5.1.3). Catalysed by dihydrofolate reductase: Dhfr.
- Dihydrofolate <=> Folate. Dihydrofolate + NADP+ <=> Folate + NADPH + H+ (R02236, EC 1.5.1.3). Catalysed by dihydrofolate reductase: Dhfr.
- 6-Pyruvoyltetrahydropterin => Pyrimidodiazepine. Pyrimidodiazepine + Glutathione disulfide + H2O <=> 6-Pyruvoyltetrahydropterin + 2 Glutathione (R03984, EC 1.5.4.1). Catalysed by pyrimidodiazepine synthase: GSTo3 (124541532), GSTo2 (124536245), GSTo1 (124536413).
- 6-Pyruvoyltetrahydropterin => 6-Lactoyl-5,6,7,8-tetrahydropterin. 6-Lactoyl-5,6,7,8-tetrahydropterin + NADP+ <=> 6-Pyruvoyltetrahydropterin + NADPH + H+ (R04285, EC 1.1.1.184, 1.1.1.21). Catalysed by aldehyde reductase: LOC124541684 (124541684), LOC124541745 (124541745); carbonyl reductase 1: 124530885, 124530902, 124531080, 124531170, 124533591, 124534711, 124540058, 124540491, 124540502, 124540546.
- 6-Lactoyl-5,6,7,8-tetrahydropterin => Tetrahydrobiopterin. Tetrahydrobiopterin + NADP+ <=> 6-Lactoyl-5,6,7,8-tetrahydropterin + NADPH + H+ (R01813, EC 1.1.1.153). Catalysed by sepiapterin reductase: Sptr.
- Tetrahydrobiopterin => 4a-Hydroxytetrahydrobiopterin. L-Phenylalanine + Tetrahydrobiopterin + Oxygen <=> L-Tyrosine + 4a-Hydroxytetrahydrobiopterin (R07211, EC 1.14.16.1). Catalysed by phenylalanine-4-hydroxylase: PAH (124543184).
- 4a-Hydroxytetrahydrobiopterin => Dihydrobiopterin. 4a-Hydroxytetrahydrobiopterin <=> Dihydrobiopterin + H2O (R04734, EC 4.2.1.96). Catalysed by 4a-hydroxytetrahydrobiopterin dehydratase: Pcd (124538237).
- Dihydrobiopterin <=> Tetrahydrobiopterin. Dihydrobiopterin + NADH + H+ <=> Tetrahydrobiopterin + NAD+ (R01793, EC 1.5.1.34). Catalysed by dihydropteridine reductase: Dhpr (124537443).
- Tetrahydrobiopterin => 4a-Hydroxytetrahydrobiopterin. L-Tyrosine + Tetrahydrobiopterin + Oxygen <=> 3,4-Dihydroxy-L-phenylalanine + 4a-Hydroxytetrahydrobiopterin (R07212, EC 1.14.16.2). Catalysed by tyrosine 3-monooxygenase: ple (124543014).
- Tetrahydrobiopterin => 4a-Hydroxytetrahydrobiopterin. L-Tryptophan + Tetrahydrobiopterin + Oxygen <=> 5-Hydroxy-L-tryptophan + 4a-Hydroxytetrahydrobiopterin (R07213, EC 1.14.16.4). Catalysed by tryptophan 5-monooxygenase: Trhn (124543141).
- Dihydrobiopterin <=> Tetrahydrobiopterin. Dihydrobiopterin + NADPH + H+ <=> Tetrahydrobiopterin + NADP+ (R01794, EC 1.5.1.34). Catalysed by dihydropteridine reductase: Dhpr.
- 7,8-Dihydrobiopterin => Tetrahydrobiopterin. Tetrahydrobiopterin + NADP+ <=> 7,8-Dihydrobiopterin + NADPH + H+ (R11765, EC 1.5.1.3). Catalysed by dihydrofolate reductase: Dhfr.
- Sepiapterin => 7,8-Dihydrobiopterin. 7,8-Dihydrobiopterin + NADP+ <=> Sepiapterin + NADPH + H+ (R02975, EC 1.1.1.153, 1.1.1.184). Catalysed by sepiapterin reductase: Sptr; carbonyl reductase 1: 124530885, 124530902, 124531080, 124531170, 124533591, 124534711, 124540058, 124540491, 124540502, 124540546.
- 6-Pyruvoyltetrahydropterin => 6-(1'-Hydroxy-2'-oxopropyl)-tetrahydropterin. 6-(1'-Hydroxy-2'-oxopropyl)-tetrahydropterin + NADP+ <=> 6-Pyruvoyltetrahydropterin + NADPH + H+ (R11763, EC 1.1.1.153). Catalysed by sepiapterin reductase: Sptr.
- 6-(1'-Hydroxy-2'-oxopropyl)-tetrahydropterin => Tetrahydrobiopterin. Tetrahydrobiopterin + NADP+ <=> 6-(1'-Hydroxy-2'-oxopropyl)-tetrahydropterin + NADPH + H+ (R11764, EC 1.1.1.21). Catalysed by aldehyde reductase: LOC124541684, LOC124541745.
- Molybdoenzyme molybdenum cofactor => Thio-molybdenum cofactor. Molybdoenzyme molybdenum cofactor + L-Cysteine + Reduced acceptor + H+ <=> Thio-molybdenum cofactor + L-Alanine + H2O + Acceptor (R11583, EC 2.8.1.9). Catalysed by molybdenum cofactor sulfurtransferase: mal (124532265).
- THF-polyglutamate <=> THF-polyglutamate. ATP + THF-polyglutamate(n) + L-Glutamate <=> ADP + Orthophosphate + THF-polyglutamate(n+1) (R04241, EC 6.3.2.17). Catalysed by folylpolyglutamate synthase: 124534292.
- THF-polyglutamate => Tetrahydrofolate. THF-polyglutamate + (n-1) H2O <=> Tetrahydrofolate + (n-1) L-Glutamate (R04242, EC 3.4.19.9). Catalysed by gamma-glutamyl hydrolase: LOC124536057 (124536057).

Modules complete in this genome
- Tetrahydrobiopterin biosynthesis, GTP => BH4 (M00842)
- Molybdenum cofactor biosynthesis, GTP => molybdenum cofactor (M00880)
